Organism: Homo sapiens
Evidence: text mining, prediction, high-throughput screens or automatic expansion of pathway diagrams; not curated as such by hand

Text-mined or predicted regulation:
1. Transcription factors without a cited paper, each regulates transcription of [this gene product]: CTCF, E2F1, ESR1, ETS1, MITF [PAZAR, DoRothEA confidence D]; ELF1 [ENCODE-proximal]; ZNF274 [ARACNe-GTEx, ReMap, DoRothEA confidence C]

Target: ZNF317
Identifier: Q96PQ6
Protein name: Zinc finger protein 317